# Pyruvate metabolism - Primulina huaijiensis
KEGG pathway phua00620
Organism: Primulina huaijiensis (Eukaryotes > Plants > Eudicots > African violet family)
Derived from the reference map by orthology, which does not show that the pathway is active here.
Only part of this genome's gene assignments is listed here.
Class: Metabolism > Carbohydrate metabolism

[C4-dicarboxylic acid cycle, NADP - malic enzyme type (module M00172, complete in this genome)]
1) Phosphoenolpyruvate => Oxaloacetate. Orthophosphate + Oxaloacetate <=> H2O + Phosphoenolpyruvate + CO2 (R00345, EC 4.1.1.31). Catalysed by phosphoenolpyruvate carboxylase: 140963847, 140967362, 140969679, 140979723, 140980237, 140987403, 140987803.
2) Oxaloacetate <=> (S)-Malate. (S)-Malate + NADP+ <=> Oxaloacetate + NADPH + H+ (R00343, EC 1.1.1.82). Catalysed by malate dehydrogenase (NADP+): 140976992.
3) (S)-Malate <=> Pyruvate + CO2. (S)-Malate + NADP+ <=> Pyruvate + CO2 + NADPH + H+ (R00216, EC 1.1.1.40). Catalysed by malate dehydrogenase (oxaloacetate-decarboxylating)(NADP+): 140961504, 140970038, 140970252, 140975799, 140978292, 140980189.
4) Pyruvate <=> Phosphoenolpyruvate. ATP + Pyruvate + Orthophosphate <=> AMP + Phosphoenolpyruvate + Diphosphate (R00206, EC 2.7.9.1). Catalysed by pyruvate, orthophosphate dikinase: 140979007, 140980520.

[Pyruvate oxidation, pyruvate => acetyl-CoA (module M00307, complete in this genome)]
1) Pyruvate + Thiamin diphosphate => 2-(alpha-Hydroxyethyl)thiamine diphosphate. Pyruvate + Thiamin diphosphate <=> 2-(alpha-Hydroxyethyl)thiamine diphosphate + CO2 (R00014, EC 1.2.4.1). Catalysed by pyruvate dehydrogenase E1 component subunit alpha: 140959499, 140979295, 140981481, 140983561; pyruvate dehydrogenase E1 component subunit beta: 140967407, 140988611, 140988963.
2) 2-(alpha-Hydroxyethyl)thiamine diphosphate + Enzyme N6-(lipoyl)lysine <=> [Dihydrolipoyllysine-residue acetyltransferase] S-acetyldihydrolipoyllysine + Thiamin diphosphate (R03270, EC 1.2.4.1). Catalysed by pyruvate dehydrogenase E1 component subunit alpha: 140959499, 140979295, 140981481, 140983561; pyruvate dehydrogenase E1 component subunit beta: 140967407, 140988611, 140988963.
3) [Dihydrolipoyllysine-residue acetyltransferase] S-acetyldihydrolipoyllysine <=> Acetyl-CoA + Enzyme N6-(dihydrolipoyl)lysine. Acetyl-CoA + Enzyme N6-(dihydrolipoyl)lysine <=> CoA + [Dihydrolipoyllysine-residue acetyltransferase] S-acetyldihydrolipoyllysine (R02569, EC 2.3.1.12). Catalysed by pyruvate dehydrogenase E2 component (dihydrolipoyllysine-residue acetyltransferase): 140961943, 140971654, 140979743, 140981216, 140982804, 140986091, 140986704, 140989696, 140991630.
Alternative to steps 1-3: Pyruvate => Acetyl-CoA. Pyruvate + CoA + NAD+ <=> Acetyl-CoA + CO2 + NADH + H+ (R00209, EC 1.2.1.104). Catalysed by pyruvate dehydrogenase E1 component subunit alpha: 140959499, 140979295, 140981481, 140983561; pyruvate dehydrogenase E1 component subunit beta: 140967407, 140988611, 140988963; dihydrolipoyl dehydrogenase: 140961397, 140966949, 140987959; pyruvate dehydrogenase E2 component (dihydrolipoyllysine-residue acetyltransferase): 140961943, 140971654, 140979743, 140981216, 140982804, 140986091, 140986704, 140989696, 140991630.
4) Enzyme N6-(dihydrolipoyl)lysine <=> Enzyme N6-(lipoyl)lysine. Enzyme N6-(dihydrolipoyl)lysine + NAD+ <=> Enzyme N6-(lipoyl)lysine + NADH + H+ (R07618, EC 1.8.1.4). Catalysed by dihydrolipoyl dehydrogenase: 140961397, 140966949, 140987959.

[Further reactions]
Oxaloacetate <=> (S)-Malate. (S)-Malate + NAD+ <=> Oxaloacetate + NADH + H+ (R00342, EC 1.1.1.37). Catalysed by malate dehydrogenase: 140963345, 140966215, 140972015, 140978536; malate dehydrogenase: 140959464, 140959778, 140969708, 140972901, 140975559, 140985497, 140987538.
Phosphoenolpyruvate => Pyruvate. ATP + Pyruvate <=> ADP + Phosphoenolpyruvate (R00200, EC 2.7.1.40). Catalysed by pyruvate kinase: 140957003, 140959509, 140969631, 140969975, 140971194, 140977089, 140977269, 140979979, 140980908, 140983218, 140987795, 140989852, 140990294.
Acetate <=> Acetyl adenylate. ATP + Acetate <=> Diphosphate + Acetyl adenylate (R00316, EC 6.2.1.1). Catalysed by acetyl-CoA synthetase: 140976045; acetate/butyrate---CoA ligase: 140962402, 140985244.
Acetyl adenylate <=> Acetyl-CoA. Acetyl adenylate + CoA <=> AMP + Acetyl-CoA (R00236, EC 6.2.1.1). Catalysed by acetyl-CoA synthetase: 140976045; acetate/butyrate---CoA ligase: 140962402, 140985244.
Acetyl-CoA => Acetoacetyl-CoA. 2 Acetyl-CoA <=> CoA + Acetoacetyl-CoA (R00238, EC 2.3.1.9). Catalysed by acetyl-CoA C-acetyltransferase: 140966081, 140968965, 140984900, 140987973.
Acetyl-CoA => (S)-Malate. (S)-Malate + CoA <=> Acetyl-CoA + H2O + Glyoxylate (R00472, EC 2.3.3.9). Catalysed by malate synthase: 140957603.
(S)-Malate <=> Pyruvate. (S)-Malate + NAD+ <=> Pyruvate + CO2 + NADH + H+ (R00214, EC 1.1.1.39). Catalysed by malate dehydrogenase (decarboxylating): 140984268, 140984332, 140987260.
Acetyl-CoA => Malonyl-CoA. ATP + Acetyl-CoA + HCO3- <=> ADP + Orthophosphate + Malonyl-CoA (R00742, EC 6.4.1.2). Catalysed by acetyl-CoA carboxylase, biotin carboxylase subunit: 140989887; acetyl-CoA carboxylase carboxyl transferase subunit alpha: 140965518, 140986985; acetyl-CoA carboxylase carboxyl transferase subunit beta: accD (35116320); acetyl-CoA carboxylase / biotin carboxylase 1: 140961240, 140966047.
Acetyl-CoA => alpha-Isopropylmalate. alpha-Isopropylmalate + CoA <=> Acetyl-CoA + 3-Methyl-2-oxobutanoic acid + H2O (R01213, EC 2.3.3.13). Catalysed by 2-isopropylmalate synthase: 140966913.
(R)-Lactate => Pyruvate. (R)-Lactate + 2 Ferricytochrome c <=> Pyruvate + 2 Ferrocytochrome c + 2 H+ (R00197, EC 1.1.2.4). Catalysed by D-lactate dehydrogenase (cytochrome): 140959550.
Oxaloacetate <=> Phosphoenolpyruvate. ATP + Oxaloacetate <=> ADP + Phosphoenolpyruvate + CO2 (R00341, EC 4.1.1.49). Catalysed by phosphoenolpyruvate carboxykinase (ATP): 140962137, 140963319, 140970879.
Phosphoenolpyruvate => Pyruvate. Nucleoside triphosphate + Pyruvate <=> NDP + Phosphoenolpyruvate (R02320, EC 2.7.1.40). Catalysed by pyruvate kinase: 140957003, 140959509, 140969631, 140969975, 140971194, 140977089, 140977269, 140979979, 140980908, 140983218, 140987795, 140989852, 140990294.
(S)-Malate <=> Fumarate. (S)-Malate <=> Fumarate + H2O (R01082, EC 4.2.1.2). Catalysed by fumarate hydratase, class II: 140961657.
(S)-Lactate <=> Pyruvate. (S)-Lactate + NAD+ <=> Pyruvate + NADH + H+ (R00703, EC 1.1.1.27). Catalysed by L-lactate dehydrogenase: 140978023, 140981808.
Ethanol <=> Acetaldehyde. Ethanol + NADP+ <=> Acetaldehyde + NADPH + H+ (R00746, EC 1.1.1.2). Catalysed by alcohol dehydrogenase (NADP+): 140969060.
Acetaldehyde <=> Acetate. Acetaldehyde + NAD+ + H2O <=> Acetate + NADH + H+ (R00710, EC 1.2.1.3). Catalysed by aldehyde dehydrogenase (NAD+): 140959830, 140960117, 140961902, 140961953, 140964432, 140983160, 140991154; aldehyde dehydrogenase family 7 member A1: 140986367.
Ethanol <=> Acetaldehyde. Ethanol + NAD+ <=> Acetaldehyde + NADH + H+ (R00754, EC 1.1.1.1). Catalysed by alcohol dehydrogenase: 140988221; S-(hydroxymethyl)glutathione dehydrogenase / alcohol dehydrogenase: 140968313, 140980701, 140989940; alcohol dehydrogenase class-P: 140988221, 140960871, 140975153, 140975439, 140989200.
(R)-S-Lactoylglutathione => (R)-Lactate. (R)-S-Lactoylglutathione + H2O <=> Glutathione + (R)-Lactate (R01736, EC 3.1.2.6). Catalysed by hydroxyacylglutathione hydrolase: 140976569, 140987080.
Methylglyoxal => (R)-Lactate. (R)-Lactate <=> Methylglyoxal + H2O (R09796, EC 4.2.1.130). Catalysed by D-lactate dehydratase: 140986504.
(R)-S-Lactoylglutathione <=> Methylglyoxal. (R)-S-Lactoylglutathione <=> Glutathione + Methylglyoxal (R02530, EC 4.4.1.5). Catalysed by lactoylglutathione lyase: 140956676, 140960333, 140961832, 140964976, 140965759, 140979888, 140980381.

[Modules complete in this genome]
C4-dicarboxylic acid cycle, NADP - malic enzyme type (M00172)
CAM (Crassulacean acid metabolism), dark (M00168)
Pyruvate oxidation, pyruvate => acetyl-CoA (M00307)
CAM (Crassulacean acid metabolism), light (M00169)
